Riboflavin/FAD biosynthesis in Gloeothece verrucosa PCC 7822

Genome GCF_000147335.1 (Cyanobacteriota); 8 of 12 orthologous groups present.

- ribA, GTP cyclohydrolase II (COG0807; EC 3.5.4.25): CYAN7822_RS27190 (WP_013325477.1, 555 aa)
- ArfB, 2-amino-5-formylamino-6-ribosylaminopyrimidin-4-one 5'-monophosphate deformylase (COG1402; EC 3.5.1.102): CYAN7822_RS09505 (WP_013322036.1, 248 aa), CYAN7822_RS21300 (WP_013324321.1, 270 aa)
- RibD1, Diaminohydroxyphosphoribosylaminopyrimidine deaminase (COG0117; EC 3.5.4.26): CYAN7822_RS19310 (WP_013323941.1, 369 aa)
- RibD2, 5-amino-6-(5-phosphoribosylamino)uracil reductase (COG1985; EC 1.1.1.193): CYAN7822_RS19050 (WP_013323890.1, 227 aa), CYAN7822_RS19310 (WP_013323941.1, 369 aa)
- RibB, 3,4-dihydroxy-2-butanone 4-phosphate synthase (COG0108; EC 4.1.99.12): CYAN7822_RS27190 (WP_013325477.1, 555 aa)
- RibE, 6,7-dimethyl-8-ribityllumazine synthase (COG0054; EC 2.5.1.78): CYAN7822_RS26825 (WP_013325405.1, 198 aa)
- RibC, Riboflavin synthase (COG0307; EC 2.5.1.9): CYAN7822_RS00560 (WP_013320279.1, 193 aa), CYAN7822_RS09300 (WP_013321996.1, 229 aa)
- RibF1, FAD synthase (COG0196; EC 2.7.7.2): CYAN7822_RS26360 (WP_013325312.1, 325 aa), CYAN7822_RS29475 (WP_013334624.1, 356 aa)
Not found in this genome: gch3 (COG2429), RibCA (COG1731), RifK (COG1339), RibL (COG0615)
